Gut microbiome atlas model msp_0539: Glycerolipid metabolism
Organism: unclassified Roseburia (metagenomic species pangenome msp_0539)
12 reactions.
The model file names no subsystems; reactions are grouped by the subsystem or pathway that their identifiers have in BiGG, VMH, KEGG or MetaCyc, so a group may be only a fragment of its pathway.

1. Glycerol:NAD+ oxidoreductase (rxn00763), EC 1.1.1.1, 1.1.1.2, 1.1.1.21, 1.1.1.72
   NADH + H+ + D-Glyceraldehyde → NAD + Glycerol  (cytosol)

2. ATP:glycerol 3-phosphotransferase (rxn00615), EC 2.7.1.30
   ATP + Glycerol → ADP + Glycerol-3-phosphate  (cytosol)

3. acyl-CoA:sn-glycerol-3-phosphate 1-O-acyltransferase (rxn05901), EC 2.3.1.15
   Glycerol-3-phosphate + Acyl-CoA → CoA + 1-Acyl-sn-glycerol 3-phosphate  (cytosol)

4. 1-acylglycerol-3-phosphate O-acyltransferase (rxn06140), EC 2.3.1.51
   1-Acyl-sn-glycerol 3-phosphate + Acyl-CoA → CoA + 1,2-diacyl-sn-glycerol 3-phosphate  (cytosol)

5. Glycerol:NADP+ oxidoreductase (rxn00765), EC 1.1.1.1, 1.1.1.2, 1.1.1.21, 1.1.1.72
   NADPH + H+ + D-Glyceraldehyde → NADP + Glycerol  (cytosol)

6. Digalactosyl-diacylglycerol galactohydrolase (rxn11609), EC 3.2.1.22
   H2O + DGDG → Galactose + MGDG  (cytosol)

7. Glycerol-ester acylhydrolase (rxn00983), EC 3.1.1.23, 3.1.1.79
   H2O + Glyceride → Carboxylic acid + H+ + Glycerol  (cytosol)

8. ATP:1,2-diacylglycerol 3-phosphotransferase (rxn06139), EC 2.7.1.107
   ATP + 1,2-Diacyl-sn-glycerol → ADP + 1,2-diacyl-sn-glycerol 3-phosphate  (cytosol)

9. 1,2-Diacyl-sn-glycerol acylhydrolase (rxn06217), EC 3.1.1.3, 3.1.1.79
   H2O + 1,2-Diacyl-sn-glycerol → Carboxylic acid + H+ + Glyceride  (cytosol)

10. UDPglucose:1,2-diacylglycerol 3-D-glucosyltransferase (rxn06219), EC 2.4.1.157
   UDP-glucose + 1,2-Diacyl-sn-glycerol ⇌ UDP + Glcbeta1->3acyl2Gro  (cytosol)

11. Diglucosyl diacylglycerol synthase (rxn06671), EC 2.4.1.-
   UDP-glucose + Glcbeta1->3acyl2Gro ⇌ UDP + Diglucosyl-diacylglycerol  (cytosol)

12. Phosphatidylglycerol:membrane-derived-oligosaccharide-D-glucose (rxn06850), EC 2.7.8.20
   Phosphatidylglycerol + Diglucosyl-diacylglycerol ⇌ 1,2-Diacyl-sn-glycerol + Glycerophosphoglycoglycerolipid  (cytosol)